Monobactam biosynthesis - Citricoccus sp. SGAir0253
KEGG pathway cig00261
Organism: Citricoccus sp. SGAir0253 (Prokaryotes > Bacteria > Actinomycetota > Citricoccus)
Projected from a reference pathway through KEGG orthologs, so not all of it need apply to this organism.
Class: Metabolism > Biosynthesis of other secondary metabolites

Monobactams are beta-lactam antibiotics containing a monocyclic beta-lactam nucleus, which is structurally different from penicillin and cephalosporin core structures with another fused ring. This diagram shows biosynthesis of nocardicin A, a naturally occurring monobactam, via the pentapeptide formed by condensation of L-4-hydroxyphenylglycine (L-pHPG), L-arginine and L-serine. Other naturally occurring monobactams are also shown but the biosynthetic pathway is not yet fully characterized. Sulfazecin and other 3-aminomonobactamic acid derivatives are derived from serine or threonine, and tabtoxinine-beta-lactam is a phytotoxin. Aztreonam, a synthetic monobactam originally isolated as SQ 26,180 from Chromobacterium violaceum, is the first clinically used monobactam.

Reactions
  L-Aspartate => 4-Phospho-L-aspartate. ATP + L-Aspartate <=> ADP + 4-Phospho-L-aspartate (R00480, EC 2.7.2.4). Catalysed by aspartate kinase: E7744_13480.
  Sulfate => Adenylyl sulfate. ATP + Sulfate <=> Diphosphate + Adenylyl sulfate (R00529, EC 2.7.7.4). Catalysed by sulfate adenylyltransferase subunit 1: E7744_02080; sulfate adenylyltransferase subunit 2: cysD (E7744_02075).
  (2S,4S)-4-Hydroxy-2,3,4,5-tetrahydrodipicolinate => 2,3,4,5-Tetrahydrodipicolinate. 2,3,4,5-Tetrahydrodipicolinate + NAD+ + H2O <=> (2S,4S)-4-Hydroxy-2,3,4,5-tetrahydrodipicolinate + NADH + H+ (R04198, EC 1.17.1.8). Catalysed by 4-hydroxy-tetrahydrodipicolinate reductase: E7744_10340.
  (2S,4S)-4-Hydroxy-2,3,4,5-tetrahydrodipicolinate => 2,3,4,5-Tetrahydrodipicolinate. 2,3,4,5-Tetrahydrodipicolinate + NADP+ + H2O <=> (2S,4S)-4-Hydroxy-2,3,4,5-tetrahydrodipicolinate + NADPH + H+ (R04199, EC 1.17.1.8). Catalysed by 4-hydroxy-tetrahydrodipicolinate reductase: E7744_10340.

Other genes on the map
  asd (E7744_03770): aspartate-semialdehyde dehydrogenase [K00133; EC 1.2.1.11]
